EMBL GEMs Mucilaginibacter polytrichastri RG4 7: Glutamate metabolism
Organism: Mucilaginibacter polytrichastri RG4 7
5 reactions and 6 genes.
The model file names no subsystems; reactions are grouped by the subsystem or pathway that their identifiers have in BiGG, VMH, KEGG or MetaCyc, so a group may be only a fragment of its pathway.

1. Glutaminase, EC 6.3.5.5
   L-Glutamine + H2O => L-Glutamate + Ammonium  (periplasm)
   Genes: WP_074490983.1

2. Glutamine synthetase, EC 6.3.1.2
   ATP + L-Glutamate + Ammonium => ADP + L-Glutamine + H+ + Phosphate  (cytosol)
   Genes: WP_074488408.1 or WP_074488953.1

3. Glutamate synthase (NADPH), EC 1.4.1.13
   2-Oxoglutarate + L-Glutamine + H+ + Nicotinamide adenine dinucleotide phosphate - reduced => 2 L-Glutamate + Nicotinamide adenine dinucleotide phosphate  (cytosol)
   Genes: WP_074489713.1 and WP_074489714.1

4. Glutamate dehydrogenase  NAD, EC 1.4.1.4
   L-Glutamate + H2O + Nicotinamide adenine dinucleotide => 2-Oxoglutarate + H+ + Nicotinamide adenine dinucleotide - reduced + Ammonium  (cytosol)
   Genes: WP_074489747.1

5. Glutamate dehydrogenase (NADP), EC 1.4.1.4
   L-Glutamate + H2O + Nicotinamide adenine dinucleotide phosphate <=> 2-Oxoglutarate + H+ + Nicotinamide adenine dinucleotide phosphate - reduced + Ammonium  (cytosol)
   Genes: WP_074489747.1

Genes: WP_074488408.1, WP_074488953.1, WP_074489747.1, WP_074490983.1, WP_074489713.1, WP_074489714.1